Pathway: Ribosome - Mycolicibacterium smegmatis MC2 155
KEGG pathway msb03010
Organism: Mycolicibacterium smegmatis MC2 155 (Prokaryotes > Bacteria > Actinomycetota > Mycolicibacterium)
Projected from a reference pathway through KEGG orthologs, so not all of it need apply to this organism.
Class: Genetic Information Processing > Translation

Genes:
LJ00_18665: 16S ribosomal RNA [K01977]
LJ00_24385: 16S ribosomal RNA [K01977]
LJ00_18660: 23S ribosomal RNA [K01980]
LJ00_24380: 23S ribosomal RNA [K01980]
LJ00_18655: 5S ribosomal RNA [K01985]
LJ00_24375: 5S ribosomal RNA [K01985]
rpsA (LJ00_19040): 30S ribosomal protein S1 [K02945]
LJ00_12540: 30S ribosomal protein S2 [K02967]
LJ00_07195: 30S ribosomal protein S3 [K02982]
LJ00_07610: 30S ribosomal protein S4 [K02986]
LJ00_07355: 30S ribosomal protein S5 [K02988]
LJ00_34080: 30S ribosomal protein S6 [K02990]
LJ00_06975: 30S ribosomal protein S7 [K02992]
LJ00_07340: 30S ribosomal protein S8 [K02994]
LJ00_07780: 30S ribosomal protein S9 [K02996]
LJ00_07160: 30S ribosomal protein S10 [K02946]
LJ00_07605: 30S ribosomal protein S11 [K02948]
LJ00_06970: 30S ribosomal protein S12 [K02950]
LJ00_07600: 30S ribosomal protein S13 [K02952]
rpsN (LJ00_07335): 30S ribosomal protein S14 [K02954]
LJ00_29995: 30S ribosomal protein S14 [K02954]
LJ00_13210: 30S ribosomal protein S15 [K02956]
LJ00_12110: 30S ribosomal protein S16 [K02959]
LJ00_07210: 30S ribosomal protein S17 [K02961]
LJ00_29990: 30S ribosomal protein S18 [K02963]
LJ00_34070: 30S ribosomal protein S18 [K02963]
LJ00_07185: 30S ribosomal protein S19 [K02965]
LJ00_22620: 30S ribosomal protein S20 [K02968]
LJ00_06715: 50S ribosomal protein L1 [K02863]
LJ00_07180: 50S ribosomal protein L2 [K02886]
LJ00_07165: 50S ribosomal protein L3 [K02906]
LJ00_07170: 50S ribosomal protein L4 [K02926]
LJ00_07330: 50S ribosomal protein L5 [K02931]
LJ00_07345: 50S ribosomal protein L6 [K02933]
LJ00_34065: 50S ribosomal protein L9 [K02939]
LJ00_06800: 50S ribosomal protein L10 [K02864]
LJ00_06710: 50S ribosomal protein L11 [K02867]
LJ00_06805: 50S ribosomal protein L7 [K02935]
LJ00_07775: 50S ribosomal protein L13 [K02871]
LJ00_07320: 50S ribosomal protein L14 [K02874]
LJ00_07365: 50S ribosomal protein L15 [K02876]
LJ00_07200: 50S ribosomal protein L16 [K02878]
LJ00_07620: 50S ribosomal protein L17 [K02879]
LJ00_07350: 50S ribosomal protein L18 [K02881]
rplS (LJ00_12135): 50S ribosomal protein L19 [K02884]
LJ00_18835: 50S ribosomal protein L20 [K02887]
LJ00_22875: 50S ribosomal protein L21 [K02888]
LJ00_07190: 50S ribosomal protein L22 [K02890]
LJ00_07175: 50S ribosomal protein L23 [K02892]
LJ00_07325: 50S ribosomal protein L24 [K02895]
LJ00_26840: 50S ribosomal protein L25 [K02897]
LJ00_22870: 50S ribosomal protein L27 [K02899]
LJ00_11940: 50S ribosomal protein L28 [K02902]
LJ00_30005: 50S ribosomal protein L28 [K02902]
LJ00_07205: 50S ribosomal protein L29 [K02904]
LJ00_07360: 50S ribosomal protein L30 [K02907]
LJ00_24480: 50S ribosomal protein L31 [K02909]
LJ00_30015: 50S ribosomal protein L31 [K02909]
LJ00_27130: 50S ribosomal protein L32 [K02911]
LJ00_06675: 50S ribosomal protein L33 [K02913]
LJ00_30000: 50S ribosomal protein L33 [K02913]
LJ00_34280: 50S ribosomal protein L34 [K02914]
LJ00_18840: 50S ribosomal protein L35 [K02916]
rpmJ (LJ00_07595): 50S ribosomal protein L36 [K02919]
